Response to heavy metals

Organism: Olea europaea
Source: Plant Reactome R-OEU-9618278; GO: response to abiotic stimulus (GO:0009628)

Inferred computationally, by protein orthology, from the curated rice pathway; names of forms and residue numbers follow that pathway's proteins.

Parent pathway: Responses to stimuli: abiotic stimuli and stresses
Sub-pathways:
- Arsenic uptake and detoxification
- Response to Aluminum stress

Genes (sub-pathways included) (33): OE9A001253, OE9A012339, OE9A017602, OE9A017884, OE9A019030, OE9A028685, OE9A031805, OE9A032905, OE9A035893, OE9A036914, OE9A042054, OE9A047818, OE9A053008, OE9A053948, OE9A056796, OE9A057532, OE9A057534, OE9A059337, OE9A064226, OE9A064735, OE9A072980, OE9A076469, OE9A088553, OE9A090823, OE9A096142, OE9A100469, OE9A104564, OE9A106071, OE9A106521, OE9A112884, OE9A115799, OE9A119062, OE9A120976